Chorismate biosynthesis in Corynebacterium gallinarum

Class: Metabolic intermediate biosynthesis. Proteins placed by automatic annotation (unreviewed entries).

Sub-pathway: chorismate from D-erythrose 4-phosphate and phosphoenolpyruvate
Step 1 of 7: 3-deoxy-7-phosphoheptulonate synthase (EC 2.5.1.54). Genes: H9627_01210 (A0A8I0HLQ4), H9627_10875 (A0A8I0HQ25)
  D-erythrose 4-phosphate + phosphoenolpyruvate + H2O = 7-phospho-2-dehydro-3-deoxy-D-arabino-heptonate + phosphate [RHEA:14717]
Step 2 of 7: 3-dehydroquinate synthase (EC 4.2.3.4). Genes: aroB (H9627_08360, A0A8I0HHX2)
  7-phospho-2-dehydro-3-deoxy-D-arabino-heptonate = 3-dehydroquinate + phosphate [RHEA:21968]
Step 3 of 7: 3-dehydroquinate dehydratase (EC 4.2.1.10). Genes: aroQ (H9627_08365, A0A8I0HP55), aroQ (H9627_04425, A0A8I0LAC5)
  3-dehydroquinate = 3-dehydroshikimate + H2O [RHEA:21096]
Step 4 of 7: shikimate dehydrogenase (NADP(+)) (EC 1.1.1.25). Genes: H9627_08340 (A0A8I0HP07)
  shikimate + NADP(+) = 3-dehydroshikimate + NADPH + H(+) [RHEA:17737]
Step 4 of 7: shikimate dehydrogenase (NADP(+)) (EC 1.1.1.25); quinate/shikimate dehydrogenase [NAD(P)(+)] (EC 1.1.1.282); quinate/shikimate dehydrogenase (NAD(+)) (EC 1.1.1.24). Genes: aroE (H9627_04420, A0A8I0LBS5), aroE (H9627_12510, A0A8I0LGC6)
  shikimate + NADP(+) = 3-dehydroshikimate + NADPH + H(+) [RHEA:17737]
  shikimate + NAD(+) = 3-dehydroshikimate + NADH + H(+) [RHEA:17741]
  L-quinate + NAD(+) = 3-dehydroquinate + NADH + H(+) [RHEA:22364]
Step 5 of 7: shikimate kinase (EC 2.7.1.71). Genes: aroK (H9627_08355, A0A8I0HMZ8)
  shikimate + ATP = 3-phosphoshikimate + ADP + H(+) [RHEA:13121]
Step 6 of 7: 3-phosphoshikimate 1-carboxyvinyltransferase (EC 2.5.1.19). Genes: aroA (H9627_02810, A0A8I0HPT7)
  3-phosphoshikimate + phosphoenolpyruvate = 5-O-(1-carboxyvinyl)-3-phosphoshikimate + phosphate [RHEA:21256]
Step 7 of 7: chorismate synthase (EC 4.2.3.5). Genes: aroC (H9627_08350, A0A8I0HEH8)
  5-O-(1-carboxyvinyl)-3-phosphoshikimate = chorismate + phosphate [RHEA:21020]
